One subsystem of EMBL GEMs Planococcus rifietoensis M8, a genome-scale metabolic model of Planococcus rifietoensis M8: 4 reactions and 2 genes.
The model file names no subsystems; reactions are grouped by the subsystem or pathway that their identifiers have in BiGG, VMH, KEGG or MetaCyc, so a group may be only a fragment of its pathway.

1. FmnRD dependent monooxygenase  methanesulfonate
   Methanesulfonate + O2 + Flavin mononucleotide reduced → Formaldehyde + FMN + H+ + H2O + Sulfite  (cytosol)
   Genes: WP_058381739.1

2. Sulfite reductase  NADPH2, EC 1.8.1.2
   4 H+ + 3 NADPH + Sulfite → 3 H2O + Hydrogen sulfide + 3 NADP+  (cytosol)
   Genes: WP_058381580.1

3. FMN dependent monooxygenase  hexanesulfonate
   O2 + Flavin mononucleotide reduced + Hexanesulfonate → FMN + H+ + H2O + Sulfite + Hexanal  (cytosol)
   Genes: WP_058381739.1

4. FMN dependent monooxygenase  taurine
   O2 + Taurine + Flavin mononucleotide reduced → FMN + H+ + H2O + Sulfite + Aminoacetaldehyde  (cytosol)
   Genes: WP_058381739.1

Subsystem: Phosphate and sulfur